A KEGG organism pathway
Organism: Staphylococcus aureus subsp. aureus Newman (Prokaryotes > Bacteria > Bacilli > Staphylococcus)
Genes are placed on KEGG's reference pathway by orthology. The organism may not use every step.

## Reactions
Glutaryl-CoA => Crotonoyl-CoA. Glutaryl-CoA + Electron-transferring flavoprotein <=> Crotonoyl-CoA + Reduced electron-transferring flavoprotein + CO2 (R02488, EC 1.3.8.6). Catalysed by glutaryl-CoA dehydrogenase: fadD (NWMN_0169).
Acetoacetyl-CoA => Acetyl-CoA. 2 Acetyl-CoA <=> CoA + Acetoacetyl-CoA (R00238, EC 2.3.1.9). Catalysed by acetyl-CoA C-acetyltransferase: NWMN_0346, vraB (NWMN_0539).
[Dihydrolipoyllysine-residue succinyltransferase] S-glutaryldihydrolipoyllysine => Glutaryl-CoA. Glutaryl-CoA + Enzyme N6-(dihydrolipoyl)lysine <=> CoA + [Dihydrolipoyllysine-residue succinyltransferase] S-glutaryldihydrolipoyllysine (R02571, EC 2.3.1.61). Catalysed by 2-oxoglutarate dehydrogenase E2 component (dihydrolipoamide succinyltransferase): sucB (NWMN_1325).
Enzyme N6-(dihydrolipoyl)lysine => Enzyme N6-(lipoyl)lysine. Enzyme N6-(dihydrolipoyl)lysine + NAD+ <=> Enzyme N6-(lipoyl)lysine + NADH + H+ (R07618, EC 1.8.1.4). Catalysed by dihydrolipoyl dehydrogenase: pdhD (NWMN_0962), lpdA (NWMN_1424).
D-Lysine <=> 6-Amino-2-oxohexanoate. D-Lysine + 2-Oxo acid <=> 6-Amino-2-oxohexanoate + D-Amino acid (R02851, EC 2.6.1.21). Catalysed by D-alanine transaminase: NWMN_1643.
4-Trimethylammoniobutanal => 4-Trimethylammoniobutanoate. 4-Trimethylammoniobutanal + NAD+ + H2O <=> 4-Trimethylammoniobutanoate + NADH + H+ (R03283, EC 1.2.1.3). Catalysed by aldehyde dehydrogenase (NAD+): aldA (NWMN_0113), NWMN_2026.

This pathway is Lysine degradation - Staphylococcus aureus subsp. aureus Newman.
KEGG pathway sae00310
Class: Metabolism > Amino acid metabolism
